# Alcoholism - Echinops telfairi (small Madagascar hedgehog)
KEGG pathway etf05034
Organism: Echinops telfairi (small Madagascar hedgehog) (Eukaryotes > Animals > Mammals > other Eutheria)
Derived from the reference map by orthology, which does not show that the pathway is active here.
Class: Human Diseases > Substance dependence

[Interactions and regulation (reference wiring, genes placed by orthology)]
* Ethanol inhibits GRIN1 group (GRIN1, GRIN2A, GRIN2B, GRIN2C, GRIN3A, GRIN3B).
* HDAC1 group (HDAC1, HDAC2, HDAC3, HDAC4, HDAC5, HDAC6, HDAC7, HDAC8, HDAC9, HDAC10, HDAC11) binds the complex of 101639471 [H2A] group (101639471 [H2A], 101639777 [H2A], 101640195 [H2A], 101642598 [H2A], 101642907 [H2A], 101647917 [H2A], 101648232 [H2A], 101651204 [H2A], 101659557 [H2A], 101661604 [H2A], 101663219 [H2A], 123521554 [H2A]) + 101638942 [H2B] group (101638942 [H2B], 101639250 [H2B], 101640403 [H2B], 101642286 [H2B], 101647605 [H2B], 101650839 [H2B], 101655386 [H2B], 101660992 [H2B], 101663648 [H2B], 115871466 [H2B], 115872667 [H2B], 123521648 [H2B]).
* HAT1 binds 101637994 [H3] group (101637994 [H3], 101638142 [H3], 101641443 [H3], 101647293 [H3], 101647405 [H3], 101653111 [H3], 101659407 [H3], 101663654 [H3]).
* Dopamine activates DRD2 and DRD1.
* DRD2 activates GNAI2 group (GNAI2, GNAI3, GNAI1, GNAO1, GNB1, GNB2, GNB3, GNB4, GNB5, GNG2, GNG3, GNG4, GNG7, GNG8, GNG10, GNG11, GNG14, GNG12, GNG13, GNGT1, GNGT2, 101659312 [GNG5], 101661086 [GNG5], 115868780 [GNG5], 115869401 [GNG5], 115869664 [GNG5], 115869972 [GNG5], 115871023 [GNG5], 115872076 [GNG5], 115873712 [GNG5], 115868657 [GNG8], 115872073 [GNG12]).
* GNAI2 group activates ADCY5.
* ADCY5 activates 3',5'-Cyclic AMP.
* 3',5'-Cyclic AMP activates PRKACA/PRKACB.
* PRKACA/PRKACB activates CREB1 group (CREB1, ATF2, ATF4, CREB3L1, CREB3, CREB3L2, CREB3L4, CREB3L3, CREB5, ATF6B) by phosphorylation.
* CREB1 group induces expression of CRH, NPY and BDNF.
* BDNF activates NTRK2.
* DRD1 activates 101650626 [GNAS]/101654894 [GNAS].
* 101650626 [GNAS]/101654894 [GNAS] activates ADCY5.
* Ethanol inhibits SLC29A3/SLC29A2/SLC29A1.
* Adenosine activates ADORA2A/ADORA2B.
* ADORA2A/ADORA2B activates 101650626 [GNAS]/101654894 [GNAS].
* SOS2/SOS1 activates HRAS group (HRAS, KRAS, NRAS, 101649328 [NRAS]).
* HRAS group activates ARAF/BRAF/RAF1.
* ARAF/BRAF/RAF1 activates MAP2K1 by phosphorylation.
* MAP2K1 activates MAPK3/MAPK1 by phosphorylation.
* MAPK3/MAPK1 indirectly induces expression of PDYN.
* CALM2 group (CALM2, CALML4, CALML3, CALM1, CALM3, CALML6, CALML5, 101638094 [CALM], 101651650 [CALM], 115871000 [CALM]) activates CAMKK1/CAMKK2 and HRAS group.
* MAPK3/MAPK1 indirectly activates CREB1 group.
* CREB1 group induces expression of FOSB.
* CAMKK1/CAMKK2 activates CAMK4.
* CAMK4 activates CREB1 group by phosphorylation.
* PKIA inhibits PRKACA/PRKACB.
* PRKACA/PRKACB activates PPP1R1B and GRIN1 group by phosphorylation.
* PPP1R1B inhibits PPP1CB group (PPP1CB, PPP1CA, PPP1CC, 101656573 [PPP1C]).
* PPP1CB group inhibits GRIN1 group by dephosphorylation.

[Genes]
* MAOB (101652656): amine oxidase [flavin-containing] B [K00274; EC 1.4.3.4]
* MAOA (101652973): amine oxidase [flavin-containing] A [K00274; EC 1.4.3.4]
* TH (101642018): tyrosine 3-monooxygenase isoform X1 [K00501; EC 1.14.16.2]
* CAMKK1 (101661689): calcium/calmodulin-dependent protein kinase kinase 1 [K00908; EC 2.7.11.17]
* DDC (101661104): aromatic-L-amino-acid decarboxylase [K01593; EC 4.1.1.28, 4.1.1.105]
* 101638094: calmodulin-alpha-like [K02183]
* CALM2 (101643468): calmodulin-2 [K02183]
* CALML4 (101649322): calmodulin-like protein 4 isoform X1 [K02183]
* CALML3 (101650375): calmodulin-like protein 3 [K02183]
* 101651650: neo-calmodulin-like [K02183]
* CALM1 (101654870): calmodulin-1 [K02183]
* CALM3 (101656820): calmodulin-3 [K02183]
* CALML6 (101662569): calmodulin-like protein 6 [K02183]
* CALML5 (101662916): calmodulin-like protein 5 [K02183]
* 115871000: calmodulin-A-like [K02183]
* HRAS (101663997): GTPase HRas isoform X1 [K02833]
* SOS2 (101646109): son of sevenless homolog 2 [K03099]
* SOS1 (101649001): son of sevenless homolog 1 isoform X1 [K03099]
* DRD1 (101638207): D(1A) dopamine receptor [K04144]
* DRD2 (101646089): D(2) dopamine receptor isoform X3 [K04145]
* ADORA2A (101649788): adenosine receptor A2a [K04266]
* ADORA2B (101651597): adenosine receptor A2b [K04267]
* PRKACA (101645802): cAMP-dependent protein kinase catalytic subunit alpha isoform X2 [K04345; EC 2.7.11.11]
* PRKACB (101649991): cAMP-dependent protein kinase catalytic subunit beta isoform X1 [K04345; EC 2.7.11.11]
* GNG14 (115869515): putative guanine nucleotide-binding protein G(I)/G(S)/G(O) subunit gamma-14 [K04347]
* GNG12 (115870155): guanine nucleotide-binding protein G(I)/G(S)/G(O) subunit gamma-12 [K04347]
* 115872073: putative guanine nucleotide-binding protein G(I)/G(S)/G(O) subunit gamma-14 [K04347]
* BDNF (101643198): brain-derived neurotrophic factor isoform X1 [K04355]
* NTRK2 (101654367): BDNF/NT-3 growth factors receptor isoform X1 [K04360; EC 2.7.10.1]
* GRB2 (101660259): growth factor receptor-bound protein 2 isoform X1 [K04364]
* BRAF (101657046): serine/threonine-protein kinase B-raf isoform X3 [K04365; EC 2.7.11.1]
* RAF1 (101656360): RAF proto-oncogene serine/threonine-protein kinase isoform X3 [K04366; EC 2.7.11.1]
* MAP2K1 (101650474): dual specificity mitogen-activated protein kinase kinase 1 [K04368; EC 2.7.12.2]
* MAPK3 (101648971): mitogen-activated protein kinase 3 [K04371; EC 2.7.11.24]
* MAPK1 (101661786): mitogen-activated protein kinase 1 [K04371; EC 2.7.11.24]
* ATF4 (101650311): cyclic AMP-dependent transcription factor ATF-4 [K04374]
* ATF2 (101656771): cyclic AMP-dependent transcription factor ATF-2 isoform X1 [K04450]
* GNAO1 (101660148): guanine nucleotide-binding protein G(o) subunit alpha isoform X1 [K04534]
* GNB1 (101650965): guanine nucleotide-binding protein G(I)/G(S)/G(T) subunit beta-1 [K04536]
* GNB2 (101648866): guanine nucleotide-binding protein G(I)/G(S)/G(T) subunit beta-2 [K04537]
* GNB4 (101642783): guanine nucleotide-binding protein subunit beta-4 [K04538]
* GNB5 (101663735): guanine nucleotide-binding protein subunit beta-5 [K04539]
* GNG3 (115871448): guanine nucleotide-binding protein G(I)/G(S)/G(O) subunit gamma-3 [K04540]
* GNG4 (101643112): guanine nucleotide-binding protein G(I)/G(S)/G(O) subunit gamma-4 [K04541]
* 101659312: guanine nucleotide-binding protein G(I)/G(S)/G(O) subunit gamma-5-like [K04542]
* 101661086: guanine nucleotide-binding protein G(I)/G(S)/G(O) subunit gamma-5 [K04542]
* 115868780: guanine nucleotide-binding protein G(I)/G(S)/G(O) subunit gamma-5-like [K04542]
* 115869401: guanine nucleotide-binding protein G(I)/G(S)/G(O) subunit gamma-5-like [K04542]
* 115869664: guanine nucleotide-binding protein G(I)/G(S)/G(O) subunit gamma-5-like [K04542]
* 115869972: guanine nucleotide-binding protein G(I)/G(S)/G(O) subunit gamma-5 [K04542]
* 115871023: guanine nucleotide-binding protein G(I)/G(S)/G(O) subunit gamma-5-like [K04542]
* 115872076: guanine nucleotide-binding protein G(I)/G(S)/G(O) subunit gamma-5-like [K04542]
* 115873712: guanine nucleotide-binding protein G(I)/G(S)/G(O) subunit gamma-5-like [K04542]
* GNG7 (115873058): guanine nucleotide-binding protein G(I)/G(S)/G(O) subunit gamma-7 [K04543]
* 115868657: guanine nucleotide-binding protein G(I)/G(S)/G(O) subunit gamma-8-like [K04544]
* GNG8 (115870368): guanine nucleotide-binding protein G(I)/G(S)/G(O) subunit gamma-8 [K04544]
* GNG10 (115871976): guanine nucleotide-binding protein G(I)/G(S)/G(O) subunit gamma-10 [K04545]
* GNG11 (101646564): guanine nucleotide-binding protein G(I)/G(S)/G(O) subunit gamma-11 [K04546]
* GNG13 (101653350): guanine nucleotide-binding protein G(I)/G(S)/G(O) subunit gamma-13 [K04547]
* GNGT1 (101646247): guanine nucleotide-binding protein G(T) subunit gamma-T1 [K04548]
* GNGT2 (115872861): guanine nucleotide-binding protein G(I)/G(S)/G(O) subunit gamma-T2 [K04549]
* GNAI2 (101641371): guanine nucleotide-binding protein G(i) subunit alpha-2 isoform X1 [K04630]
* GNAI3 (101643144): guanine nucleotide-binding protein G(i) subunit alpha-3 [K04630]
* GNAI1 (101658651): guanine nucleotide-binding protein G(i) subunit alpha-1 [K04630]
* 101650626: neuroendocrine secretory protein 55 [K04632]
* 101654894: guanine nucleotide-binding protein G(s) subunit alpha [K04632]
* SLC6A3 (101660195): LOW QUALITY PROTEIN: sodium-dependent dopamine transporter [K05036]
* GRIN1 (101650392): glutamate receptor ionotropic, NMDA 1 isoform X2 [K05208]
* GRIN2A (101648867): glutamate receptor ionotropic, NMDA 2A [K05209]
* GRIN2B (101644422): glutamate receptor ionotropic, NMDA 2B [K05210]
* GRIN2C (101638487): glutamate receptor ionotropic, NMDA 2C [K05211]
* GRIN3A (101647654): glutamate receptor ionotropic, NMDA 3A [K05213]
* GRIN3B (101652370): LOW QUALITY PROTEIN: glutamate receptor ionotropic, NMDA 3B [K05214]
* NPY (101645509): neuropeptide Y [K05232]
* CRH (101654661): corticotropin-releasing hormone [K05256]
* CAMK4 (101662137): calcium/calmodulin-dependent protein kinase type IV [K05869; EC 2.7.11.17]
* CREB1 (101646557): cyclic AMP-responsive element-binding protein 1 isoform X1 [K05870]
* HDAC1 (101664236): histone deacetylase 1 [K06067; EC 3.5.1.98]
* HDAC2 (101664320): histone deacetylase 2 [K06067; EC 3.5.1.98]
* PPP1CB (101638709): serine/threonine-protein phosphatase PP1-beta catalytic subunit [K06269; EC 3.1.3.16]
* PPP1CA (101653184): serine/threonine-protein phosphatase PP1-alpha catalytic subunit [K06269; EC 3.1.3.16]
* 101656573: LOW QUALITY PROTEIN: serine/threonine-protein phosphatase PP1-gamma catalytic subunit-like [K06269; EC 3.1.3.16]
* PPP1CC (101663948): serine/threonine-protein phosphatase PP1-gamma catalytic subunit isoform X1 [K06269; EC 3.1.3.16]
* SHC1 (101638643): SHC-transforming protein 1 [K06279]
* CAMKK2 (101640292): calcium/calmodulin-dependent protein kinase kinase 2 isoform X3 [K07359; EC 2.7.11.17]
* GNB3 (101664254): guanine nucleotide-binding protein G(I)/G(S)/G(T) subunit beta-3 [K07825]
* GNG2 (115868702): guanine nucleotide-binding protein G(I)/G(S)/G(O) subunit gamma-2 [K07826]
* KRAS (101639926): GTPase KRas isoform X3 [K07827]
* 101649328: GTPase NRas-like [K07828]
* NRAS (101653520): GTPase NRas [K07828]
* ADCY5 (101646822): adenylate cyclase type 5 [K08045; EC 4.6.1.1]
* SLC18A1 (101646272): chromaffin granule amine transporter isoform X1 [K08155]
* SLC18A2 (101649375): synaptic vesicular amine transporter [K08155]
* ARAF (101648298): serine/threonine-protein kinase A-Raf isoform X1 [K08845; EC 2.7.11.1]
* FOSB (101660902): protein fosB isoform X2 [K09029]
* CREB5 (101648034): cyclic AMP-responsive element-binding protein 5 isoform X2 [K09047]
* CREB3L1 (101639977): cyclic AMP-responsive element-binding protein 3-like protein 1 [K09048]
* CREB3 (101648900): cyclic AMP-responsive element-binding protein 3 isoform X1 [K09048]
* CREB3L2 (101653565): cyclic AMP-responsive element-binding protein 3-like protein 2 [K09048]
* CREB3L4 (101654039): cyclic AMP-responsive element-binding protein 3-like protein 4 isoform X3 [K09048]
* CREB3L3 (101654666): cyclic AMP-responsive element-binding protein 3-like protein 3 isoform X2 [K09048]
* ATF6B (101662802): cyclic AMP-dependent transcription factor ATF-6 beta isoform X2 [K09049]
* 101639471: histone H2A-beta, sperm [K11251]
* 101639777: histone H2A type 1-D-like [K11251]
* 101640195: histone H2A.V-like [K11251]
* 101642598: histone H2A type 1-D-like [K11251]
* 101642907: histone H2A type 1-D [K11251]
* 101647917: histone H2A type 2-C isoform X1 [K11251]
* 101648232: histone H2A type 2-B-like [K11251]
* 101651204: histone H2A-beta, sperm [K11251]
* 101659557: core histone macro-H2A.1 isoform X1 [K11251]
* 101661604: core histone macro-H2A.2 [K11251]
* 101663219: histone H2A.V isoform X1 [K11251]
* 123521554: histone H2A-Bbd type 1-like [K11251]
* 101638942: histone H2B type 1-K [K11252]
* 101639250: histone H2B type 1-C/E/F/G/I [K11252]
* 101640403: histone H2B type 1-N-like [K11252]
* 101642286: histone H2B type 1-J [K11252]
* 101647605: histone H2B type 2-E [K11252]
* 101650839: histone H2B type 1-O-like [K11252]
* 101655386: histone H2B type 1-L-like [K11252]
* 101660992: histone H2B subacrosomal variant-like [K11252]
* 101663648: histone H2B type 1-A [K11252]
* 115871466: histone H2B type 1-B-like [K11252]
* 115872667: histone H2B type 1-H-like [K11252]
* 123521648: histone H2B type 2-E1 [K11252]
* 101637994: uncharacterized protein LOC101637994 isoform X1 [K11253]
* 101638142: histone H3-like [K11253]
* 101641443: histone H3.3A-like [K11253]
* 101647293: histone H3 [K11253]
* 101647405: histone H3.3A-like [K11253]
* 101653111: histone H3.3A [K11253]
* 101659407: histone H3, embryonic-like [K11253]
* 101663654: histone H3.1-like [K11253]
* HAT1 (101662654): histone acetyltransferase type B catalytic subunit [K11303; EC 2.3.1.48]
* HDAC3 (101652123): histone deacetylase 3 [K11404; EC 3.5.1.98]
* HDAC8 (101648828): histone deacetylase 8 [K11405; EC 3.5.1.98]
* HDAC4 (101640663): histone deacetylase 4 [K11406; EC 3.5.1.98]
* HDAC5 (101642682): histone deacetylase 5 [K11406; EC 3.5.1.98]
* HDAC6 (101637889): histone deacetylase 6 [K11407; EC 3.5.1.98]
* HDAC7 (101654960): histone deacetylase 7 [K11408; EC 3.5.1.98]
* HDAC9 (101640475): histone deacetylase 9 [K11409; EC 3.5.1.98]
* HDAC11 (101638055): histone deacetylase 11 [K11418; EC 3.5.1.98]
* SLC29A3 (101638990): solute carrier family 29 (equilibrative nucleoside transporter), member 1/2/3 [K15014]
* SLC29A2 (101642403): solute carrier family 29 (equilibrative nucleoside transporter), member 1/2/3 [K15014]
* SLC29A1 (101649424): solute carrier family 29 (equilibrative nucleoside transporter), member 1/2/3 [K15014]
* PPP1R1B (101647230): protein phosphatase 1 regulatory subunit 1B [K15494]
* PDYN (101645154): proenkephalin B (prodynorphin) [K15840]
* PKIA (101641986): cAMP-dependent protein kinase inhibitor alpha [K15985]
* SHC2 (101644867): SHC-transforming protein 2 [K17447]
* SHC3 (101644193): SHC-transforming protein 3 [K17448]
* SHC4 (101654517): SHC-transforming protein 4 isoform X1 [K17449]
* HDAC10 (101655103): polyamine deacetylase HDAC10 [K18671; EC 3.5.1.98]
